histidine metabolic pathway
Canis lupus familiaris, Rat Genome Database Pathway Ontology annotations

Those metabolic reactions involved in the synthesis, utilization and/or degradation of histidine, an essential amino acid which can act as either a proton donor or a proton acceptor. While the synthesis and degradation pathways of histidine are present in microorganisms, histidine can be acted upon by eukaryotic enzymes. Histidine is the precursor of histamine, is involved in immune responses and also acts as a neurotransmitter.

Identifier: PW:0000051
Parent terms: is a hydrophilic amino acid metabolic pathway; is a amino acid metabolic pathway (KEGG)
Evidence codes: ISO sequence orthology

Genes annotated directly: ISO from SMPDB (17):
- HARS1 (histidyl-tRNA synthetase 1)
- CNDP1 (carnosine dipeptidase 1)
- HAL (histidine ammonia-lyase)
- HARS2 (histidyl-tRNA synthetase 2, mitochondrial)
- HDC (histidine decarboxylase)
- CARNS1 (carnosine synthase 1)
- AMDHD1 (amidohydrolase domain containing 1)
- AOC1 (amine oxidase copper containing 1)
- CARNMT1 (carnosine N-methyltransferase 1)
- ALDH2 (aldehyde dehydrogenase 2 family member)
- PRMT3 (protein arginine methyltransferase 3)
- HNMT (histamine N-methyltransferase)
- UROC1 (urocanate hydratase 1)
- ALDH3A1 (aldehyde dehydrogenase 3 family member A1)
- MAOA (monoamine oxidase A)
- CNDP2 (carnosine dipeptidase 2)
- FTCD (formimidoyltransferase cyclodeaminase)
